A KEGG organism pathway
Organism: Deinococcus metallilatus (Prokaryotes > Bacteria > Deinococcota > Deinococcus)
The steps and any description are KEGG's general ones. This genome's genes are matched to them by orthology.

## Reactions
- Xylitol <=> D-Xylulose. Xylitol + NAD+ <=> D-Xylulose + NADH + H+ (R01896, EC 1.1.1.14). Catalysed by L-iditol 2-dehydrogenase: E5F05_03130.
- D-Xylulose <=> D-Xylulose 5-phosphate. ATP + D-Xylulose <=> ADP + D-Xylulose 5-phosphate (R01639, EC 2.7.1.17). Catalysed by xylulokinase: E5F05_00820, xylB (E5F05_01015), E5F05_03135, E5F05_18925.
- D-Mannonate <=> 2-Dehydro-3-deoxy-D-gluconate. D-Mannonate <=> 2-Dehydro-3-deoxy-D-gluconate + H2O (R05606, EC 4.2.1.8). Catalysed by mannonate dehydratase: E5F05_01680.
- D-Xylose <=> D-Xylulose (R01432, EC 5.3.1.5). Catalysed by xylose isomerase: E5F05_01010.
- D-Ribulose 5-phosphate <=> D-Xylulose 5-phosphate (R01529, EC 5.1.3.1). Catalysed by ribulose-phosphate 3-epimerase: rpe (E5F05_04030), rpe (E5F05_10880).

The pathway described above: Pentose and glucuronate interconversions - Deinococcus metallilatus
KEGG pathway dmb00040
Class: Metabolism > Carbohydrate metabolism
